A KEGG organism pathway
Organism: Candidatus Planktophila vernalis (Prokaryotes > Bacteria > Actinomycetota > Planktophila)
Projected from a reference pathway through KEGG orthologs, so not all of it need apply to this organism.

Reactions:
- 1-Hydroxymethylnaphthalene => 1-Naphthaldehyde. 1-Hydroxymethylnaphthalene + NAD+ <=> 1-Naphthaldehyde + NADH + H+ (R06917, EC 1.1.1.1). Catalysed by S-(hydroxymethyl)glutathione dehydrogenase / alcohol dehydrogenase: A7sIIA15_01915.
- (2-Naphthyl)methanol => 2-Naphthaldehyde. (2-Naphthyl)methanol + NAD+ <=> 2-Naphthaldehyde + NADH + H+ (R06927, EC 1.1.1.1). Catalysed by S-(hydroxymethyl)glutathione dehydrogenase / alcohol dehydrogenase: A7sIIA15_01915.

The pathway described above: Naphthalene degradation - Candidatus Planktophila vernalis
KEGG pathway pvn00626
Class: Metabolism > Xenobiotics biodegradation and metabolism
